Organism: Kosakonia arachidis. Proteins placed by automatic annotation (unreviewed entries).

Sub-pathway: L-serine from 3-phospho-D-glycerate
Step 1 of 3: phosphoglycerate dehydrogenase (EC 1.1.1.95); 2-oxoglutarate reductase (EC 1.1.1.399). Genes: SAMN05192562_102378 (A0A1I7B899)
  (2R)-3-phosphoglycerate + NAD(+) = 3-phosphooxypyruvate + NADH + H(+) [RHEA:12641]
  (R)-2-hydroxyglutarate + NAD(+) = 2-oxoglutarate + NADH + H(+) [RHEA:49612]
Step 2 of 3: phosphoserine transaminase (EC 2.6.1.52). Genes: serC (SAMN05192562_101763, A0A1I6YUW2), serC (SAMN05192562_105244, A0A1I7DL90)
  O-phospho-L-serine + 2-oxoglutarate = 3-phosphooxypyruvate + L-glutamate [RHEA:14329]
  4-(phosphooxy)-L-threonine + 2-oxoglutarate = (R)-3-hydroxy-2-oxo-4-phosphooxybutanoate + L-glutamate [RHEA:16573]
Step 3 of 3: phosphoserine phosphatase (EC 3.1.3.3). Genes: SAMN05192562_103488 (A0A1I7CEC3)
  O-phospho-L-serine + H2O = L-serine + phosphate [RHEA:21208]
  O-phospho-D-serine + H2O = D-serine + phosphate [RHEA:24873]

Pathway: L-serine biosynthesis (amino-acid biosynthesis) in Kosakonia arachidis.
